One subsystem of 10090 (GEMsforTrophicLevels), a genome-scale metabolic model of Mus musculus: 58 reactions and 71 genes.

1. HMR_3747, EC 2.6.1.42
   AKG + valine => 3-methyl-2-oxobutyrate + glutamate  (cytosol)
   Genes: Bcat1

2. Formation of 2-Hydroxy-Isovalerate, EC 1.1.1.27
   3-methyl-2-oxobutyrate + H+ + NADH <=> NAD+ + 2-Hydroxy-Isovalerate  (cytosol)
   Genes: (Ldhb and Ldha) or Ldhb or Ldhc or Uevld or Ldha or Ldhal6b
   Evidence: PMID 1429566

3. HMR_3777, EC 2.6.1.42
   AKG + isoleucine => 2-oxo-3-methylvalerate + glutamate  (cytosol)
   Genes: Bcat1

4. Formation of 2-Hydroxy-3-Methyl-Valerate, EC 1.1.1.27
   2-oxo-3-methylvalerate + H+ + NADH <=> NAD+ + 2-Hydroxy-3-Methyl-Valerate  (cytosol)
   Genes: (Ldhb and Ldha) or Ldhb or Ldhc or Uevld or Ldha or Ldhal6b
   Evidence: PMID 1429566

5. HMR_4797, EC 1.2.1.3
   2-methyl-3-oxopropanoate + H2O + NAD+ => 2 H+ + methylmalonate + NADH  (cytosol)
   Genes: Aldh3a2 or Aldh9a1 or Aldh2 or Aldh1b1 or Aldh7a1
   Evidence: PMID 10947204, 10989432, 1527093, 16683190, 8120000, 8155713, 8634152, 9787093

6. HMR_6923, EC 2.6.1.42, 2.6.1.6
   AKG + leucine => 4-methyl-2-oxopentanoate + glutamate  (cytosol)
   Genes: Bcat1

7. HMR_6924, EC 1.13.11.-
   4-methyl-2-oxopentanoate + O2 => beta-hydroxy-beta-methylbutyrate + CO2  (cytosol)
   Genes: Aloxe3 or Ido2 or Alox12b
   Evidence: PMID 11027593

8. HMR_6925, EC 1.1.1.-
   4-methyl-2-oxopentanoate + H+ + NADH <=> alpha-hydroxyisocaproic acid + NAD+  (cytosol)
   Genes: Wwox or Rdh13 or Rdh14 or Rdh12 or Dhrs2 or Rdh10 or Mdh1b or Adh5 or Bdh2 or Sdr16c5 or Hsd17b11 or Akr1b8 or Hsd17b14 or Cbr4 or Hsd11b2 or Sdr42e1 or Ctbp1 or Htatip2 or Sdr9c7 or Hsd3b7 or Akr1b7 or Akr1b10 or Hsd17b8 or Sdr42e2
   Evidence: PMID 6434570, 6688766

9. HMR_6927, EC 6.4.1.4
   2-methylglutaconic acid + CoA + H+ <=> 2-methylglutaconyl-CoA + H2O  (mitochondria)
   Genes: Mccc2 and Mccc1
   Evidence: PMID 7059658

10. HMR_6926, EC 6.4.1.4
   2-methylglutaconyl-CoA + ADP + H+ + Pi <=> ATP + HCO3- + tiglyl-CoA  (mitochondria)
   Genes: Mccc2 and Mccc1
   Evidence: PMID 7059658

11. HMR_3208, EC 6.4.1.3
   ATP + HCO3- + propanoyl-CoA => ADP + H+ + methylmalonyl-CoA + Pi  (mitochondria)
   Genes: Pccb and Pcca
   Evidence: PMID 2740237, 6765947

12. HMR_3213, EC 5.1.99.1
   methylmalonyl-CoA => (R)-methylmalonyl-CoA  (mitochondria)
   Genes: Mcee
   Evidence: PMID 11481338, 2862845, 3071715, 13934211

13. HMR_3215, EC 5.4.99.2
   (R)-methylmalonyl-CoA => succinyl-CoA  (mitochondria)
   Genes: Mmut
   Evidence: PMID 2453061, 6124211, 9285782

14. HMR_8787, EC 4.1.1.9
   H+ + methylmalonyl-CoA => CO2 + propanoyl-CoA  (mitochondria)
   Genes: Mlycd

15. HMR_3211, EC 1.3.8.7
   propanoyl-CoA + ubiquinone => acrylyl-CoA + ubiquinol  (mitochondria)
   Genes: Acadm
   Evidence: PMID 10502673, 3597357, 4062874

16. HMR_3796, EC 6.2.1.1, 6.2.1.17
   AMP + H+ + propanoyl-CoA <=> CoA + propinol adenylate  (mitochondria)
   Genes: Acss1 or Acss2 or Acss3
   Evidence: PMID 10843999, 1924964, 2009071, 2884217, 7341659

17. (S)-Methylmalonyl Coenzyme A Hydrolase, EC 3.1.2.17
   H2O + methylmalonyl-CoA <=> CoA + H+ + methylmalonate  (mitochondria)
   Evidence: PMID 3071714, 6885824

18. HMR_3763, EC 3.1.2.17, 1.2.1.18
   CoA + H+ + methylmalonate => (R)-methylmalonyl-CoA + H2O  (mitochondria)
   Genes: Aldh6a1
   Evidence: PMID 3071714, 6885824

19. HMR_3773, EC 6.4.1.4
   3-methylcrotonyl-CoA + ATP + HCO3- => 3-methylglutaconyl-CoA + ADP + H+ + Pi  (mitochondria)
   Genes: Mccc2 and Mccc1
   Evidence: PMID 11401427

20. HMR_3775, EC 4.2.1.18
   3-methylglutaconyl-CoA + H2O <=> HMG-CoA  (mitochondria)
   Genes: Auh
   Evidence: PMID 3071703

21. Formation of 3-Methyl-Glutaconate
   3-methylglutaconyl-CoA + H2O => CoA + H+ + 3-Methyl-Glutaconate  (mitochondria)
   Evidence: PMID 7603789

22. HMR_3783, EC 1.3.8.1, 1.3.99.12
   2-methylbutyryl-CoA + ubiquinone <=> tiglyl-CoA + ubiquinol  (mitochondria)
   Genes: Acads or Acadsb
   Evidence: PMID 6401712

23. HMR_3785, EC 4.2.1.17
   H2O + tiglyl-CoA => (S)-3-hydroxy-2-methylbutyryl-CoA  (mitochondria)
   Genes: Ehhadh and Echs1 and Hadha
   Evidence: PMID 10671535, 12467702

24. HMR_3823, EC 1.1.1.178, 1.1.1.35
   (S)-3-hydroxy-2-methylbutyryl-CoA + NAD+ <=> 2-methylacetoacetyl-CoA + H+ + NADH  (mitochondria)
   Genes: Hsd17b10 or Hadh
   Evidence: PMID 10329704, 7639524, 8687463

25. HMR_3206, EC 2.3.1.16
   2-methylacetoacetyl-CoA + CoA => acetyl-CoA + propanoyl-CoA  (mitochondria)
   Genes: Hadha and Acaa2 and Hadhb
   Evidence: PMID 10064897, 1121274, 15043762, 2575092, 6378901, 7958339

26. Acetylation of Isoleucine
   acetyl-CoA + isoleucine => CoA + H+ + Acetyl Isoleucine (Chemspider Id: 9964364)  (mitochondria)
   Evidence: PMID 24816252

27. Acetylation of Leucine
   acetyl-CoA + leucine => CoA + H+ + N-Acetylleucine  (mitochondria)
   Evidence: PMID 24816252

28. Formation of 2-Methyl-3-Hydroxy-Butyrate
   (S)-3-hydroxy-2-methylbutyryl-CoA + H2O => CoA + H+ + 2-Methyl-3-Hydroxy-Butyrate  (mitochondria)
   Evidence: PMID 10755375, 1861461, 8487503

29. HMR_3769, EC 1.3.8.4
   3-methylcrotonyl-CoA + ubiquinol <=> isovaleryl-CoA + ubiquinone  (mitochondria)
   Genes: Ivd
   Evidence: PMID 3597357, 9214289

30. HMR_3790, EC 1.2.3.1
   2-methyl-3-oxopropanoate + H2O + O2 => H+ + H2O2 + methylmalonate  (cytosol)
   Genes: Aox1
   Evidence: PMID 11569919, 16143537

31. 3-Hydroxyisobutyryl Coenzyme A Hydrolase, Mitochondrial, EC 3.1.2.4
   H2O + (S)-3-Hydroxyisobutyryl Coenzyme A => 3-hydroxyisobutyrate + CoA + H+  (mitochondria)
   Evidence: PMID 8824301

32. HMR_3757, EC 1.1.1.31, 1.1.1.35
   3-hydroxyisobutyrate + NAD+ => 2-methyl-3-oxopropanoate + H+ + NADH  (mitochondria)
   Genes: Hsd17b10 or Hadh or Hibadh
   Evidence: PMID 10329704, 10989433, 16466957, 16794601, 6773478, 8313870, 8687463

33. HMR_3761, EC 1.2.1.18
   2-methyl-3-oxopropanoate + CoA + NAD+ => (R)-methylmalonyl-CoA + H+ + NADH  (mitochondria)
   Genes: Aldh6a1
   Evidence: PMID 10989432, 2768248

34. HMR_3795, EC 1.2.1.27
   2-methyl-3-oxopropanoate + CoA + NAD+ => CO2 + NADH + propanoyl-CoA  (mitochondria)
   Genes: Aldh6a1
   Evidence: PMID 10989432, 1527093, 2768248, 8120000

35. HMR_8088, EC 2.6.1.22
   2-methyl-3-oxopropanoate + glutamate <=> AKG + L-3-amino-isobutanoate  (mitochondria)
   Genes: Abat

36. HMR_3744, EC 2.6.1.42
   AKG + valine => 3-methyl-2-oxobutyrate + glutamate  (mitochondria)
   Genes: Bcat2
   Evidence: PMID 12234469, 12504794, 8938168, 9681479, 974100

37. HMR_3748, EC 1.2.1.25
   3-methyl-2-oxobutyrate + CoA + NAD+ => CO2 + isobutyryl-CoA + NADH  (mitochondria)
   Genes: Bckdhb and Bckdha and Tmem91

38. HMR_6417, EC 2.3.1.168
   CoA + S-(2-methylpropanoyl)-dihydrolipoamide <=> dihydrolipoamide + isobutyryl-CoA  (mitochondria)
   Genes: Dbt
   Evidence: PMID 9665099, 2699399

39. HMR_3751, EC 1.3.8.1, 1.3.99.12
   isobutyryl-CoA + ubiquinone => methacrylyl-CoA + ubiquinol  (mitochondria)
   Genes: Acads or Acadsb
   Evidence: PMID 12855692, 6401712, 6874697, 3597357

40. HMR_3753, EC 4.2.1.17
   H2O + methacrylyl-CoA => 3-hydroxyisobutyryl-CoA  (mitochondria)
   Genes: Ehhadh and Echs1 and Hadha
   Evidence: PMID 10671535, 12467702

41. HMR_3755, EC 3.1.2.4
   3-hydroxyisobutyryl-CoA + H2O => 3-hydroxyisobutyrate + CoA + H+  (mitochondria)
   Genes: Hibch
   Evidence: PMID 11580916, 8188708

42. HMR_6416, EC 1.2.4.4
   3-methyl-2-oxobutyrate + H+ + lipoamide => CO2 + S-(2-methylpropanoyl)-dihydrolipoamide  (mitochondria)
   Genes: Bckdhb and Bckdha and Tmem91
   Evidence: PMID 11839747, 12387880, 15576032

43. HMR_3792, EC 2.6.1.22, 2.6.1.40
   2-methyl-3-oxopropanoate + glutamate <=> AKG + D-3-amino-isobutanoate  (mitochondria)
   Genes: Abat or Agxt2
   Evidence: PMID 5773299

44. HMR_3778, EC 2.6.1.42
   AKG + isoleucine => 2-oxo-3-methylvalerate + glutamate  (mitochondria)
   Genes: Bcat2
   Evidence: PMID 12234469, 12504794, 8938168, 9681479, 974100

45. HMR_6419, EC 1.2.4.4
   2-oxo-3-methylvalerate + H+ + lipoamide => CO2 + S-(2-methylbutanoyl)-dihydrolipoamide  (mitochondria)
   Genes: Bckdhb and Bckdha and Tmem91
   Evidence: PMID 11839747, 12387880, 15576032

46. HMR_6420, EC 2.3.1.168
   CoA + S-(2-methylbutanoyl)-dihydrolipoamide => 2-methylbutyryl-CoA + dihydrolipoamide  (mitochondria)
   Genes: Dbt
   Evidence: PMID 1943690

47. HMR_3780, EC 1.2.1.25
   2-oxo-3-methylvalerate + CoA + NAD+ => 2-methylbutyryl-CoA + CO2 + NADH  (mitochondria)
   Genes: Bckdhb and Bckdha and Tmem91

48. HMR_3765, EC 2.6.1.42, 2.6.1.6
   AKG + leucine => 4-methyl-2-oxopentanoate + glutamate  (mitochondria)
   Genes: Bcat2
   Evidence: PMID 12234469, 12504794, 8938168, 9681479, 974100

49. HMR_6421, EC 1.2.4.4
   4-methyl-2-oxopentanoate + H+ + lipoamide => CO2 + S-(3-methylbutanoyl)-dihydrolipoamide  (mitochondria)
   Genes: Bckdhb and Bckdha and Tmem91
   Evidence: PMID 11839747, 12387880, 15576032

50. HMR_6422, EC 2.3.1.168
   CoA + S-(3-methylbutanoyl)-dihydrolipoamide => dihydrolipoamide + isovaleryl-CoA  (mitochondria)
   Genes: Dbt
   Evidence: PMID 1943690

51. HMR_3767, EC 1.2.1.25
   4-methyl-2-oxopentanoate + CoA + NAD+ => CO2 + isovaleryl-CoA + NADH  (mitochondria)
   Genes: Bckdhb and Bckdha and Tmem91

52. HMR_3759, EC 1.2.1.3, 1.2.3.1
   2-methyl-3-oxopropanoate + H2O + NAD+ => 2 H+ + methylmalonate + NADH  (mitochondria)
   Genes: Aldh3a2 or Aldh9a1 or Aldh2 or Aldh1b1 or Aldh7a1 or Aox1
   Evidence: PMID 10947204, 10989432, 1527093, 16683190, 8120000, 8155713, 8634152, 9787093

53. Methylmalonyl Coenzyme A Decarboxylase, EC 4.1.1.9
   H+ + methylmalonyl-CoA => CO2 + propanoyl-CoA  (cytosol)
   Genes: Mlycd
   Evidence: PMID 12123667, 12955715

54. Methylmalonyl Coenzyme A Decarboxylase, Peroxisomal, EC 4.1.1.9
   H+ + methylmalonyl-CoA => CO2 + propanoyl-CoA  (peroxisome)
   Genes: Mlycd
   Evidence: PMID 12123667, 12955715

55. Glycine N-Acyltransferase, Phenylacetate, EC 2.3.1.13
   glycine + phenylacetyl-CoA => CoA + H+ + Phenylacetylglycine_phacgly  (cytosol)

56. Formation of 3-Hydroxy-3-Methyl-Glutarate
   H2O + HMG-CoA => CoA + H+ + 3-Hydroxy-3-Methyl-Glutarate  (cytosol)
   Evidence: PMID 11755680, 20470824

57. Formation of 3-Methyl-Glutarate
   H+ + NADPH + 3-Methyl-Glutaconate => NADP+ + 3-Methyl-Glutarate  (cytosol)
   Evidence: PMID 20882351, 21050883

58. Formation of 3-Hydroxy-Isovalerate
   H2O + 3-Hydroxyisovaleryl Coenzyme A => CoA + H+ + 3-Hydroxyisovaleric Acid  (mitochondria)
   Evidence: PMID 4684367, 7116632

Subsystem: Valine, leucine, and isoleucine metabolism